# Insulin secretion - Lipotes vexillifer (Yangtze River dolphin)
KEGG pathway lve04911
Organism: Lipotes vexillifer (Yangtze River dolphin) (Eukaryotes > Animals > Mammals > Artiodactyla)
Genes are placed on KEGG's reference pathway by orthology. The organism may not use every step.
Class: Organismal Systems > Endocrine system

Pancreatic beta cells are specialised endocrine cells that continuously sense the levels of blood sugar and other fuels and, in response, secrete insulin to maintain normal fuel homeostasis. Glucose-induced insulin secretion and its potentiation constitute the principal mechanism of insulin release. Glucose is transported by the glucose transporter (GLUT) into the pancreatic beta-cell. Metabolism of glucose generates ATP, which inhibits ATP-sensitive K+ channels and causes voltage-dependent Ca2+ influx. Elevation of [Ca2+]i triggers exocytotic release of insulin granules. Insulin secretion is further regulated by several hormones and neurotransmitters. Peptide hormones, such as glucagon-like peptide 1 (GLP-1), increase cAMP levels and thereby potentiate insulin secretion via the combined action of PKA and Epac2. Achetylcholine (ACh), a major parasympathetic neurotransmitter, binds to Gq-coupled receptors and activates phospholipase C- (PLC-), and the stimulatory effects involve activation of protein kinase C (PKC), which stimulates exocytosis. In addition, ACh mobilizes intracellular Ca2+ by activation of IP3 receptors.

[Interactions and regulation (reference wiring, genes placed by orthology)]
Key: -> activation, -| inhibition, => induced expression, =| repressed expression, --- binding, -+- dissociation, ..> indirect effect, -/- lost interaction, ... state change.
ATP -| TRPM4; ABCC8
Calcium cation -> CAMK2G group (CAMK2G, CAMK2B, CAMK2A, CAMK2D)
GCG -> GLP1R
GLP1R -> GNAS/103085385 [GNAS]
GNAS/103085385 [GNAS] -> ADCY1 group (ADCY1, ADCY2, ADCY3, ADCY4, ADCY5, ADCY6, ADCY7, ADCY8, ADCY9)
ADCY1 group -> 3',5'-Cyclic AMP
3',5'-Cyclic AMP -> PRKACA/PRKACB; RAPGEF4
PRKACA/PRKACB -> CREB1 group (CREB1, ATF2, ATF4, CREB3L2, CREB3L4, CREB3, CREB3L1, CREB3L3, CREB5, ATF6B); CACNA1C group (CACNA1C, CACNA1D, CACNA1F, CACNA1S); PDX1; ITPR3
PRKACA/PRKACB -| ABCC8
PDX1 => INS
CREB1 group => INS
RAPGEF4 -> the complex of RIMS2 + PCLO; RYR2
RAPGEF4 -| ABCC8
the complex of RIMS2 + PCLO -> RAB3A
GIP -> GPR119
GPR119 -> GNAS/103085385 [GNAS]
ADCYAP1 -> ADCYAP1R1
ADCYAP1R1 -> GNAS/103085385 [GNAS]; GNAQ/GNA11
GNAQ/GNA11 -> PLCB4 group (PLCB4, PLCB1, PLCB3, PLCB2)
PLCB4 group -> D-myo-Inositol 1,4,5-trisphosphate; Diacylglycerol
D-myo-Inositol 1,4,5-trisphosphate -> ITPR3
Diacylglycerol -> PRKCA/PRKCB/PRKCG
CCK -> CCKAR
CCKAR -> GNAQ/GNA11
Acetylcholine -> CHRM3
CHRM3 -> GNAQ/GNA11
Fatty acid -> FFAR1
FFAR1 -> GNAQ/GNA11

[Genes]
ATP1B1 (103068907): sodium/potassium-transporting ATPase subunit beta-1 isoform X1 [K01540]
ATP1A3 (103068908): sodium/potassium-transporting ATPase subunit alpha-3 isoform X1 [K01539; EC 7.2.2.13]
ATF6B (103069101): cyclic AMP-dependent transcription factor ATF-6 beta isoform X1 [K09049]
CHRM3 (103069138): muscarinic acetylcholine receptor M3-like [K04131]
FFAR1 (103070175): free fatty acid receptor 1 [K04325]
ITPR3 (103070387): inositol 1,4,5-trisphosphate receptor type 3 [K04960]
ADCY9 (103070451): adenylate cyclase type 9 [K08049; EC 4.6.1.1]
ADCYAP1 (103070477): pituitary adenylate cyclase-activating polypeptide isoform X1 [K05262]
VAMP2 (103071117): vesicle-associated membrane protein 2 [K13504]
CREB3L2 (103071696): cyclic AMP-responsive element-binding protein 3-like protein 2 [K09048]
103072349: potassium large conductance calcium-activated channel subfamily M alpha member 1 [K04936]
CAMK2G (103072903): calcium/calmodulin-dependent protein kinase type II subunit gamma [K04515; EC 2.7.11.17]
PRKCA (103073028): protein kinase C alpha type isoform X1 [K02677; EC 2.7.11.13]
PRKACA (103074112): cAMP-dependent protein kinase catalytic subunit alpha isoform X1 [K04345; EC 2.7.11.11]
GCK (103074175): glucokinase isoform X1 [K12407; EC 2.7.1.2]
CACNA1D (103074544): voltage-dependent L-type calcium channel subunit alpha-1D isoform X1 [K04851]
ATP1A4 (103074614): LOW QUALITY PROTEIN: sodium/potassium-transporting ATPase subunit alpha-4 [K01539; EC 7.2.2.13]
ATP1A2 (103074894): sodium/potassium-transporting ATPase subunit alpha-2 isoform X1 [K01539; EC 7.2.2.13]
ADCY6 (103075153): adenylate cyclase type 6 isoform X1 [K08046; EC 4.6.1.1]
CAMK2B (103075213): calcium/calmodulin-dependent protein kinase type II subunit beta isoform X1 [K04515; EC 2.7.11.17]
ADCY4 (103075499): adenylate cyclase type 4 isoform X1 [K08044; EC 4.6.1.1]
CREB1 (103075978): cyclic AMP-responsive element-binding protein 1 [K05870]
ADCY3 (103076182): adenylate cyclase type 3 [K08043; EC 4.6.1.1]
RIMS2 (103076668): regulating synaptic membrane exocytosis protein 2 isoform X1 [K15297]
KCNU1 (103076674): potassium channel subfamily U member 1 [K05274]
KCNN3 (103076825): small conductance calcium-activated potassium channel protein 3 isoform X1 [K04944]
GNA11 (103076924): guanine nucleotide-binding protein subunit alpha-11 [K04635]
CCK (103077292): cholecystokinin [K05226]
PRKACB (103077464): cAMP-dependent protein kinase catalytic subunit beta [K04345; EC 2.7.11.11]
KCNMB4 (103077658): calcium-activated potassium channel subunit beta-4 [K04941]
CCKAR (103077872): cholecystokinin receptor type A [K04194]
STX1A (103078240): syntaxin-1A [K04560]
GIP (103078501): gastric inhibitory polypeptide [K05258]
PLCB4 (103078639): 1-phosphatidylinositol 4,5-bisphosphate phosphodiesterase beta-4 isoform X1 [K05858; EC 3.1.4.11]
RAPGEF4 (103078675): rap guanine nucleotide exchange factor 4 isoform X1 [K04351]
ADCY7 (103078677): adenylate cyclase type 7 [K08047; EC 4.6.1.1]
PLCB1 (103079287): 1-phosphatidylinositol 4,5-bisphosphate phosphodiesterase beta-1 isoform X1 [K05858; EC 3.1.4.11]
SLC2A1 (103080387): solute carrier family 2, facilitated glucose transporter member 1-like [K07299]
KCNJ11 (103080959): ATP-sensitive inward rectifier potassium channel 11 isoform X1 [K05004]
PDX1 (103081030): pancreas/duodenum homeobox protein 1 [K07594]
KCNMB1 (103081173): calcium-activated potassium channel subunit beta-1 [K04937]
CAMK2A (103081366): calcium/calmodulin-dependent protein kinase type II subunit alpha isoform X1 [K04515; EC 2.7.11.17]
ADCY1 (103081539): adenylate cyclase type 1 [K08041; EC 4.6.1.1]
ABCC8 (103081595): ATP-binding cassette sub-family C member 8 isoform X1 [K05032]
CREB5 (103081811): cyclic AMP-responsive element-binding protein 5 isoform X1 [K09047]
CACNA1F (103082192): voltage-dependent L-type calcium channel subunit alpha-1F isoform X1 [K04853]
GNAQ (103082420): guanine nucleotide-binding protein G(q) subunit alpha [K04634]
KCNN1 (103082602): small conductance calcium-activated potassium channel protein 1 isoform X1 [K04942]
GPR119 (103082735): glucose-dependent insulinotropic receptor [K08424]
ATF4 (103083306): cyclic AMP-dependent transcription factor ATF-4 [K04374]
KCNMB2 (103083839): calcium-activated potassium channel subunit beta-2 [K04938]
PLCB3 (103083884): 1-phosphatidylinositol 4,5-bisphosphate phosphodiesterase beta-3 isoform X1 [K05858; EC 3.1.4.11]
ATP1B3 (103084463): sodium/potassium-transporting ATPase subunit beta-3 [K01540]
ADCY2 (103084817): adenylate cyclase type 2 isoform X1 [K08042; EC 4.6.1.1]
RAB3A (103084988): ras-related protein Rab-3A [K07882]
KCNN2 (103085041): small conductance calcium-activated potassium channel protein 2 isoform X1 [K04943]
103085385: guanine nucleotide-binding protein G(s) subunit alpha [K04632]
RYR2 (103085414): ryanodine receptor 2-like [K04962]
ATP1A1 (103085693): sodium/potassium-transporting ATPase subunit alpha-1 [K01539; EC 7.2.2.13]
CREB3L4 (103085711): cyclic AMP-responsive element-binding protein 3-like protein 4 isoform X1 [K09048]
INS (103085742): insulin [K04526]
ADCY8 (103085845): adenylate cyclase type 8 [K08048; EC 4.6.1.1]
CREB3 (103086171): cyclic AMP-responsive element-binding protein 3 isoform X1 [K09048]
KCNN4 (103086182): intermediate conductance calcium-activated potassium channel protein 4 [K04945]
PLCB2 (103086280): 1-phosphatidylinositol 4,5-bisphosphate phosphodiesterase beta-2 [K05858; EC 3.1.4.11]
GLP1R (103086463): glucagon-like peptide 1 receptor [K04581]
PRKCG (103086653): protein kinase C gamma type [K19663; EC 2.7.11.13]
SLC2A2 (103086850): solute carrier family 2, facilitated glucose transporter member 2 isoform X1 [K07593]
CREB3L1 (103087008): cyclic AMP-responsive element-binding protein 3-like protein 1 [K09048]
CACNA1C (103087340): voltage-dependent L-type calcium channel subunit alpha-1C isoform X1 [K04850]
ADCYAP1R1 (103087589): pituitary adenylate cyclase-activating polypeptide type I receptor isoform X1 [K04587]
GCG (103087772): glucagon isoform X1 [K05259]
CAMK2D (103088458): LOW QUALITY PROTEIN: calcium/calmodulin-dependent protein kinase type II subunit delta [K04515; EC 2.7.11.17]
GNAS (103089051): guanine nucleotide-binding protein G(s) subunit alpha isoforms XLas-like [K04632]
ATF2 (103089070): cyclic AMP-dependent transcription factor ATF-2 isoform X1 [K04450]
ATP1B4 (103089387): protein ATP1B4 isoform X1 [K01540]
ATP1B2 (103089616): sodium/potassium-transporting ATPase subunit beta-2 [K01540]
SNAP25 (103090275): synaptosomal-associated protein 25 isoform X1 [K18211]
PRKCB (103090549): protein kinase C beta type isoform X1 [K19662; EC 2.7.11.13]
CACNA1S (103090575): voltage-dependent L-type calcium channel subunit alpha-1S [K04857]
TRPM4 (103090686): transient receptor potential cation channel subfamily M member 4 [K04979]
CREB3L3 (103091030): cyclic AMP-responsive element-binding protein 3-like protein 3 isoform X1 [K09048]
ADCY5 (103091169): adenylate cyclase type 5 isoform X1 [K08045; EC 4.6.1.1]
PCLO (103091512): protein piccolo-like [K16882]

[Compounds on the reference map, across all species]
ATP; Pyruvate; D-Glucose; Calcium cation; D-Glucose 6-phosphate; Fatty acid; Diacylglycerol; Potassium cation; 3',5'-Cyclic AMP; D-myo-Inositol 1,4,5-trisphosphate; Sodium cation; Acetylcholine

[Related pathways]
Citrate cycle (TCA cycle); Calcium signaling pathway
